Siroheme biosynthesis in Maribellus luteus

Class: Porphyrin-containing compound metabolism. Proteins placed by automatic annotation (unreviewed entries).

Sub-pathway: sirohydrochlorin from precorrin-2
Step 1 of 1: precorrin-2 dehydrogenase (EC 1.3.1.76). Genes: D1614_17275 (A0A399SXX3)
  precorrin-2 + NAD(+) = sirohydrochlorin + NADH + 2 H(+) [RHEA:15613]
